Uba5
Organism: Mus musculus (translated from human by orthology)
Evidence: text mining, prediction, high-throughput screens or automatic expansion of pathway diagrams; not curated as such by hand
Identifier: Q8VE47
Protein name: Ubiquitin-like modifier-activating enzyme 5

Text-mined or predicted regulation:
1. Hif1a (Hypoxia-inducible factor 1-alpha) regulates transcription of Uba5 [HTRIdb, PAZAR, DoRothEA confidence D; PMID 19828020]
2. Transcription factors without a cited paper, each regulates transcription of Uba5: Cebpa, Ctcf, Foxa1, Gata2, Gata3, Hnf4a, Tfap2c [PAZAR, DoRothEA confidence D]; Ets1 [JASPAR, PAZAR, DoRothEA confidence C]; Zbtb11, Zfx [ReMap, DoRothEA confidence D]